L-threonine biosynthesis in Umbelopsis isabellina

Class: Amino-acid biosynthesis. Proteins placed by automatic annotation (unreviewed entries).

Sub-pathway: L-threonine from L-aspartate
Step 3 of 5: homoserine dehydrogenase (EC 1.1.1.3). Genes: INT43_005174 (A0A8H7UBR5)
  L-homoserine + NADP(+) = L-aspartate 4-semialdehyde + NADPH + H(+) [RHEA:15761]
Step 4 of 5: homoserine kinase (EC 2.7.1.39). Genes: INT43_004673 (A0A8H7PGM9)
  L-homoserine + ATP = O-phospho-L-homoserine + ADP + H(+) [RHEA:13985]

Not placed at a step:
Other members. Genes: INT43_006206 (A0A8H7UIQ3)
